L-histidine biosynthesis in Microbacterium halimionae

Class: Amino-acid biosynthesis. Proteins placed by automatic annotation (unreviewed entries).

Sub-pathway: L-histidine from 5-phospho-alpha-D-ribose 1-diphosphate
Step 1 of 9: ATP phosphoribosyltransferase (EC 2.4.2.17). Genes: hisG (FHX48_001217, A0A7W3JNJ8)
  1-(5-phospho-beta-D-ribosyl)-ATP + diphosphate = 5-phospho-alpha-D-ribose 1-diphosphate + ATP [RHEA:18473]
Step 2 of 9: phosphoribosyl-ATP diphosphatase (EC 3.6.1.31). Genes: hisE (FHX48_001216, A0A7W3JNK4)
  1-(5-phospho-beta-D-ribosyl)-ATP + H2O = 1-(5-phospho-beta-D-ribosyl)-5'-AMP + diphosphate + H(+) [RHEA:22828]
Step 3 of 9: phosphoribosyl-AMP cyclohydrolase (EC 3.5.4.19); phosphoribosyl-ATP diphosphatase (EC 3.6.1.31). Genes: hisI (FHX48_001219, A0A7W3PLL6)
  1-(5-phospho-beta-D-ribosyl)-5'-AMP + H2O = 1-(5-phospho-beta-D-ribosyl)-5-[(5-phospho-beta-D-ribosylamino)methylideneamino]imidazole-4-carboxamide [RHEA:20049]
  1-(5-phospho-beta-D-ribosyl)-ATP + H2O = 1-(5-phospho-beta-D-ribosyl)-5'-AMP + diphosphate + H(+) [RHEA:22828]
Step 4 of 9: 1-(5-phosphoribosyl)-5-[(5-phosphoribosylamino)methylideneamino]imidazole-4-carboxamide isomerase (EC 5.3.1.16). Genes: hisA (FHX48_001504, A0A7W3PLW9)
  1-(5-phospho-beta-D-ribosyl)-5-[(5-phospho-beta-D-ribosylamino)methylideneamino]imidazole-4-carboxamide = 5-[(5-phospho-1-deoxy-D-ribulos-1-ylimino)methylamino]-1-(5-phospho-beta-D-ribosyl)imidazole-4-carboxamide [RHEA:15469]
Step 5 of 9: imidazole glycerol-phosphate synthase (EC 4.3.2.10). Genes: hisF (FHX48_001218, A0A7W3JNJ3)
  5-[(5-phospho-1-deoxy-D-ribulos-1-ylimino)methylamino]-1-(5-phospho-beta-D-ribosyl)imidazole-4-carboxamide + L-glutamine = D-erythro-1-(imidazol-4-yl)glycerol 3-phosphate + 5-amino-1-(5-phospho-beta-D-ribosyl)imidazole-4-carboxamide + L-glutamate + H(+) [RHEA:24793]
Step 5 of 9: imidazole glycerol-phosphate synthase (EC 4.3.2.10); glutaminase (EC 3.5.1.2). Genes: hisH (FHX48_001505, A0A7W3PLY3)
  5-[(5-phospho-1-deoxy-D-ribulos-1-ylimino)methylamino]-1-(5-phospho-beta-D-ribosyl)imidazole-4-carboxamide + L-glutamine = D-erythro-1-(imidazol-4-yl)glycerol 3-phosphate + 5-amino-1-(5-phospho-beta-D-ribosyl)imidazole-4-carboxamide + L-glutamate + H(+) [RHEA:24793]
  L-glutamine + H2O = L-glutamate + NH4(+) [RHEA:15889]
Step 6 of 9: imidazoleglycerol-phosphate dehydratase (EC 4.2.1.19). Genes: hisB (FHX48_001506, A0A7W3PLQ6)
  D-erythro-1-(imidazol-4-yl)glycerol 3-phosphate = 3-(imidazol-4-yl)-2-oxopropyl phosphate + H2O [RHEA:11040]
Step 7 of 9: histidinol-phosphate transaminase (EC 2.6.1.9). Genes: hisC (FHX48_001507, A0A7W3PM14)
  L-histidinol phosphate + 2-oxoglutarate = 3-(imidazol-4-yl)-2-oxopropyl phosphate + L-glutamate [RHEA:23744]
Step 9 of 9: histidinol dehydrogenase (EC 1.1.1.23). Genes: hisD (FHX48_001364, A0A7W3JNV0)
  L-histidinol + 2 NAD(+) + H2O = L-histidine + 2 NADH + 3 H(+) [RHEA:20641]
